# Base excision repair - Sinomicrobium kalidii
KEGG pathway sinh03410
Organism: Sinomicrobium kalidii (Prokaryotes > Bacteria > Bacteroidota > Sinomicrobium)
Derived from the reference map by orthology, which does not show that the pathway is active here.
Only part of this genome's gene assignments is listed here.
Class: Genetic Information Processing > Replication and repair

Base excision repair (BER) is the predominant DNA damage repair pathway for the processing of small base lesions, derived from oxidation and alkylation damages. BER is normally defined as DNA repair initiated by lesion-specific DNA glycosylases and completed by either of the two sub-pathways: short-patch BER where only one nucleotide is replaced and long-patch BER where 2-13 nucleotides are replaced. Each sub-pathway of BER relies on the formation of protein complexes that assemble at the site of the DNA lesion and facilitate repair in a coordinated fashion. This process of complex formation appears to provide an increase in specificity and efficiency to the BER pathway, thereby facilitating the maintenance of genome integrity by preventing the accumulation of highly toxic repair intermediates.

Genes:
* xth (LS482_11125): exodeoxyribonuclease III [K01142; EC 3.1.11.2]
* LS482_11225: DNA-3-methyladenine glycosylase I [K01246; EC 3.2.2.20]
* ligA (LS482_20840): NAD-dependent DNA ligase LigA [K01972; EC 6.5.1.2]
* polA (LS482_06660): DNA polymerase I [K02335; EC 2.7.7.7]
* mutY (LS482_10155): A/G-specific adenine glycosylase [K03575; EC 3.2.2.31]
* LS482_21245: uracil-DNA glycosylase [K03648; EC 3.2.2.27]
* recJ (LS482_10725): single-stranded-DNA-specific exonuclease [K07462; EC 3.1.-.-]
